FMN biosynthesis in Leptobacterium flavescens

Class: Cofactor biosynthesis. Proteins placed by automatic annotation (unreviewed entries).

Sub-pathway: FMN from riboflavin (ATP route)
Step 1 of 1: riboflavin kinase (EC 2.7.1.26); FAD synthase (EC 2.7.7.2). Genes: GWK08_05630 (A0A6P0UM35)
  riboflavin + ATP = FMN + ADP + H(+) [RHEA:14357]
  FMN + ATP + H(+) = FAD + diphosphate [RHEA:17237]
